Pathway: Acarbose and validamycin biosynthesis - Mediterraneibacter gnavus
KEGG pathway rgn00525
Organism: Mediterraneibacter gnavus (Prokaryotes > Bacteria > Clostridia > Mediterraneibacter)
Projected from a reference pathway through KEGG orthologs, so not all of it need apply to this organism.
Class: Metabolism > Biosynthesis of other secondary metabolites

Reactions
D-Glucose 1-phosphate => dTDP-glucose. dTTP + D-Glucose 1-phosphate <=> Diphosphate + dTDP-glucose (R02328, EC 2.7.7.24). Catalysed by glucose-1-phosphate thymidylyltransferase: rfbA (RGna_17565).
dTDP-glucose => dTDP-4-oxo-6-deoxy-D-glucose. dTDP-glucose <=> dTDP-4-oxo-6-deoxy-D-glucose + H2O (R06513, EC 4.2.1.46). Catalysed by dTDP-glucose 4,6-dehydratase: rfbB (RGna_17560).
